Organism: Ficedula albicollis. Proteins placed by automatic annotation (unreviewed entries).

Member: very-long-chain 3-oxoacyl-CoA synthase (EC 2.3.1.199). Genes: ELOVL2 (A0A803V394)
  a very-long-chain acyl-CoA + malonyl-CoA + H(+) = a very-long-chain 3-oxoacyl-CoA + CO2 + CoA [RHEA:32727]
Member: very-long-chain 3-oxoacyl-CoA synthase (EC 2.3.1.199). Genes: ELOVL5 (A0A803VPD7)
  a very-long-chain acyl-CoA + malonyl-CoA + H(+) = a very-long-chain 3-oxoacyl-CoA + CO2 + CoA [RHEA:32727]
  (5Z,8Z,11Z,14Z)-eicosatetraenoyl-CoA + malonyl-CoA + H(+) = (7Z,10Z,13Z,16Z)-3-oxodocosatetraenoyl-CoA + CO2 + CoA [RHEA:36475]
  (9Z)-octadecenoyl-CoA + malonyl-CoA + H(+) = 3-oxo-(11Z)-eicosenoyl-CoA + CO2 + CoA [RHEA:36511]
  (9Z,12Z)-octadecadienoyl-CoA + malonyl-CoA + H(+) = (11Z,14Z)-3-oxoicosa-11,14-dienoyl-CoA + CO2 + CoA [RHEA:36503]
  (9Z,12Z,15Z)-octadecatrienoyl-CoA + malonyl-CoA + H(+) = (11Z,14Z,17Z)-3-oxoeicosatrienoyl-CoA + CO2 + CoA [RHEA:36523]
  (6Z,9Z,12Z)-octadecatrienoyl-CoA + malonyl-CoA + H(+) = 3-oxo-(8Z,11Z,14Z)-eicosatrienoyl-CoA + CO2 + CoA [RHEA:35379]
  (6Z,9Z,12Z,15Z)-octadecatetraenoyl-CoA + malonyl-CoA + H(+) = 3-oxo-(8Z,11Z,14Z,17Z)-eicosatetraenoyl-CoA + CO2 + CoA [RHEA:35391]
  (9Z)-hexadecenoyl-CoA + malonyl-CoA + H(+) = 3-oxo-(11Z)-octadecenoyl-CoA + CO2 + CoA [RHEA:39675]
  (11Z)-octadecenoyl-CoA + malonyl-CoA + H(+) = 3-oxo-(13Z)-eicosenoyl-CoA + CO2 + CoA [RHEA:39679]
Other members. Genes: LOC101813351 (U3JPA8), LOC101809325 (U3JPB3), LOC101810111 (U3JPC1)

Pathway: polyunsaturated fatty acid biosynthesis (lipid metabolism) in Ficedula albicollis.
